One subsystem of Path2Models BMID000000142770, a genome-scale metabolic model of Francisella cf. novicida (strain Fx1): 10 reactions and 6 genes.
The model assigns no subsystems; reactions are grouped by the KEGG pathway of their KEGG reaction, so a group may be only a fragment of its pathway. Arrows are two-way because the pipeline did not curate directions.

1. L-Isoleucine:oxygen oxidoreductase (deaminating), EC 1.4.3.2
   H2O + L-isoleucine zwitterion + dioxygen <=> NH4(+) + hydrogen peroxide + (S)-3-methyl-2-oxovalerate  (intracellular)
   Genes: FNFX1_0053

2. L-Isoleucine:2-oxoglutarate aminotransferase, EC 2.6.1.42, 2.6.1.67
   2-oxoglutarate + L-isoleucine zwitterion <=> (S)-3-methyl-2-oxovalerate + L-glutamate  (intracellular)
   Genes: FNFX1_0053

3. R07603, EC 1.2.4.4
   2 H(+) + (S)-3-methyl-2-oxovalerate + Thiamine diphosphate <=> CO(2) + 2-Methyl-1-hydroxybutyl-TPP  (intracellular)
   Genes: FNFX1_1523

4. R07604, EC 1.2.4.4
   H(+) + [Dihydrolipoyllysine-residue (2-methylpropanoyl)transferase] S-(2-methylbutanoyl)dihydrolipoyllysine + Thiamine diphosphate <=> 2-Methyl-1-hydroxybutyl-TPP + Enzyme N6-(lipoyl)lysine  (intracellular)
   Genes: FNFX1_1523

5. enzyme N6-(dihydrolipoyl)lysine:NAD+ oxidoreductase, EC 1.8.1.4
   H(+) + NADH(2-) + Enzyme N6-(lipoyl)lysine <=> dihydrolipoylprotein + NAD(+)  (intracellular)
   Genes: FNFX1_1523 or FNFX1_1674 or FNFX1_1675 or FNFX1_1524 or FNFX1_1525

6. (S)-2-methylbutanoyl-CoA:enzyme N6-(dihydrolipoyl)lysine S-(2-methylbutanoyl)transferase, EC 2.3.1.168
   dihydrolipoylprotein + 2-methylbutanoyl-CoA <=> CoA + [Dihydrolipoyllysine-residue (2-methylpropanoyl)transferase] S-(2-methylbutanoyl)dihydrolipoyllysine  (intracellular)
   Genes: FNFX1_1523

7. L-leucine:NAD+ oxidoreductase (deaminating), EC 1.4.1.9
   H(+) + NADH(2-) + NH4(+) + 4-methyl-2-oxopentanoate <=> L-leucine zwitterion + H2O + NAD(+)  (intracellular)
   Genes: FNFX1_0053

8. L-Leucine:2-oxoglutarate aminotransferase, EC 2.6.1.42, 2.6.1.6, 2.6.1.67
   4-methyl-2-oxopentanoate + L-glutamate <=> L-leucine zwitterion + 2-oxoglutarate  (intracellular)
   Genes: FNFX1_0053

9. L-Valine:2-oxoglutarate aminotransferase, EC 2.6.1.42, 2.6.1.6
   3-methyl-2-oxobutanoate + L-glutamate <=> L-valine zwitterion + 2-oxoglutarate  (intracellular)
   Genes: FNFX1_0053

10. L-Valine:NAD+ oxidoreductase(deaminating), EC 1.4.1.23, 1.4.1.9
   H(+) + NADH(2-) + NH4(+) + 3-methyl-2-oxobutanoate <=> L-valine zwitterion + H2O + NAD(+)  (intracellular)
   Genes: FNFX1_0053

Subsystem: Valine, leucine and isoleucine degradation